MapMan bin: Cell wall organisation > cellulose > cellulose synthase complex (CSC) > CSC components > cellulose synthase (CesA)
Species: Trochodendron aralioides
Database: MapMan bin assignment (PLAZA 5.0)
Identifier: 21.1.1.1.1
Parent bin: Cell wall organisation > cellulose > cellulose synthase complex (CSC) > CSC components

Genes assigned to this bin (13):
- TAR626G1262
- TAR376G1053
- TAR626G1945
- TAR633G2571
- TAR623G0278
- TAR625G0388
- TAR636G3464
- TAR383G0212
- TAR625G1400
- TAR365G0371
- TAR628G1473
- TAR383G0150
- TAR383G0384
